Organism: Gemella haemolysans ATCC 10379. Proteins placed by automatic annotation (unreviewed entries).

Sub-pathway: acetyl-CoA from acetate
Step 1 of 2: acetate kinase (EC 2.7.2.1). Genes: ackA (GEMHA0001_0561, C5NYM1)
  acetate + ATP = acetyl phosphate + ADP [RHEA:11352]

Pathway: acetyl-CoA biosynthesis (metabolic intermediate biosynthesis) in Gemella haemolysans ATCC 10379.
